One subsystem of Path2Models BMID000000140964, a genome-scale metabolic model of Vitis vinifera: 12 reactions and 23 genes.
The model assigns no subsystems; reactions are grouped by the KEGG pathway of their KEGG reaction, so a group may be only a fragment of its pathway. Arrows are two-way because the pipeline did not curate directions.

1. ATP:adenylylsulfate 3'-phosphotransferase, EC 2.7.1.25
   H(+) + 3'-phosphoadenosine-5'-phosphosulfate + ADP ⇌ adenosine 5'-phosphosulfate + ATP  (intracellular)
   Genes: LOC100264525 or LOC100249733 or LOC100252345 or LOC100259752 or LOC100265880 or LOC100244767 or LOC100250311 or LOC100264076 or LOC100854808

2. ATP:sulfate adenylyltransferase, EC 2.7.7.4
   H(+) + ATP + sulfate ⇌ diphosphate(3-) + adenosine 5'-phosphosulfate  (intracellular)
   Genes: LOC100252345 or LOC100259752

3. 3'-Phospho-5'-adenylyl sulfate 3'-phosphohydrolase, EC 3.1.3.7
   H2O + 3'-phosphoadenosine-5'-phosphosulfate ⇌ adenosine 5'-phosphosulfate + phosphate  (intracellular)
   Genes: LOC100244767 or LOC100250311 or LOC100264076 or LOC100854808 or LOC100264525 or LOC100249733 or LOC100252345 or LOC100259752 or LOC100265880

4. ADP:sulfate adenylyltransferase, EC 2.7.7.5
   H(+) + sulfate + ADP ⇌ adenosine 5'-phosphosulfate + phosphate  (intracellular)
   Genes: LOC100252345 or LOC100259752

5. Adenylylsulfate sulfohydrolase, EC 3.6.2.1
   H2O + adenosine 5'-phosphosulfate ⇌ 2 H(+) + AMP + sulfate  (intracellular)
   Genes: LOC100252345 or LOC100259752

6. Sulfite:oxygen oxidoreductase, EC 1.8.3.1
   H2O + dioxygen + HSO(3)(-) ⇌ H(+) + hydrogen peroxide + sulfate  (intracellular)
   Genes: LOC100263528

7. O3-acetyl-L-serine:hydrogen-sulfide 2-amino-2-carboxyethyltransferase, EC 2.5.1.47, 2.5.1.49, 2.5.1.65, 4.2.99.8
   acetate + L-cysteine zwitterion ⇌ O-acetyl-L-serine zwitterion + hydrogen sulfide  (intracellular)
   Genes: LOC100233046 or LOC100247043 or LOC100252170 or LOC100255091 or LOC100255826 or LOC100260099 or LOC100264196 or LOC100267217

8. acetyl-CoA:L-serine O-acetyltransferase, EC 2.3.1.30
   CoA + O-acetyl-L-serine zwitterion ⇌ acetyl-CoA(4-) + L-serine  (intracellular)
   Genes: LOC100233047 or LOC100246391 or LOC100264650

9. O4-succinyl-L-homoserine:hydrogen sulfide S-(3-amino-3-carboxypropyl)transferase, EC 2.5.1.-, 2.5.1.48, 4.2.99.9
   O-succinyl-L-homoserinate(1-) + hydrogen sulfide ⇌ homocysteine zwitterion + succinate(2-)  (intracellular)
   Genes: LOC100267880

10. Hydrogen-sulfide:ferredoxin oxidoreductase, EC 1.8.7.1
   8 H(+) + 3 reduced ferredoxin + HSO(3)(-) ⇌ 3 oxidized ferredoxin + 3 H2O + hydrogen sulfide  (intracellular)
   Genes: LOC100245032

11. hydrogen-sulfide:NADP+ oxidoreductase, EC 1.8.1.2, 1.8.2.2
   3 H2O + 3 NADP(+) + hydrogen sulfide ⇌ 3 H(+) + 3 NADPH + HSO(3)(-)  (intracellular)
   Genes: LOC100245032

12. hydrogen-sulfide:acceptor oxidoreductase, EC 1.8.99.1
   3 H2O + hydrogen sulfide + an oxidized electron acceptor ⇌ 6 H(+) + AH2 + HSO(3)(-)  (intracellular)
   Genes: LOC100245032

Subsystem: Sulfur metabolism